Glutathione metabolism in Hyphopichia burtonii NRRL Y-1933

Class: Sulfur metabolism. Proteins placed by automatic annotation (unreviewed entries).

Member: glutathione gamma-glutamate hydrolase (EC 3.4.19.13); gamma-glutamyltransferase (EC 2.3.2.2). Genes: HYPBUDRAFT_103768 (A0A1E4RQF5)
  an S-substituted glutathione + H2O = an S-substituted L-cysteinylglycine + L-glutamate [RHEA:59468]
  an N-terminal (5-L-glutamyl)-[peptide] + an alpha-amino acid = 5-L-glutamyl amino acid + an N-terminal L-alpha-aminoacyl-[peptide] [RHEA:23904]
  glutathione + H2O = L-cysteinylglycine + L-glutamate [RHEA:28807]
